L-histidine biosynthesis in Aneurinibacillus migulanus

Class: Amino-acid biosynthesis. Proteins placed by automatic annotation (unreviewed entries).

Sub-pathway: L-histidine from 5-phospho-alpha-D-ribose 1-diphosphate
Step 1 of 9: ATP phosphoribosyltransferase (EC 2.4.2.17). Genes: hisG (AF333_03335, A0A0D1XZN3)
  1-(5-phospho-beta-D-ribosyl)-ATP + diphosphate = 5-phospho-alpha-D-ribose 1-diphosphate + ATP [RHEA:18473]
Step 3 of 9: phosphoribosyl-AMP cyclohydrolase (EC 3.5.4.19); phosphoribosyl-ATP diphosphatase (EC 3.6.1.31). Genes: hisI (AF333_03365, A0A0D1XZP0)
  1-(5-phospho-beta-D-ribosyl)-5'-AMP + H2O = 1-(5-phospho-beta-D-ribosyl)-5-[(5-phospho-beta-D-ribosylamino)methylideneamino]imidazole-4-carboxamide [RHEA:20049]
  1-(5-phospho-beta-D-ribosyl)-ATP + H2O = 1-(5-phospho-beta-D-ribosyl)-5'-AMP + diphosphate + H(+) [RHEA:22828]
Step 4 of 9: 1-(5-phosphoribosyl)-5-[(5-phosphoribosylamino)methylideneamino]imidazole-4-carboxamide isomerase (EC 5.3.1.16). Genes: hisA (AF333_03355, A0A0D1W1Z8)
  1-(5-phospho-beta-D-ribosyl)-5-[(5-phospho-beta-D-ribosylamino)methylideneamino]imidazole-4-carboxamide = 5-[(5-phospho-1-deoxy-D-ribulos-1-ylimino)methylamino]-1-(5-phospho-beta-D-ribosyl)imidazole-4-carboxamide [RHEA:15469]
Step 5 of 9: imidazole glycerol-phosphate synthase (EC 4.3.2.10). Genes: hisF (AF333_03360, A0A0D1Y2F9)
  5-[(5-phospho-1-deoxy-D-ribulos-1-ylimino)methylamino]-1-(5-phospho-beta-D-ribosyl)imidazole-4-carboxamide + L-glutamine = D-erythro-1-(imidazol-4-yl)glycerol 3-phosphate + 5-amino-1-(5-phospho-beta-D-ribosyl)imidazole-4-carboxamide + L-glutamate + H(+) [RHEA:24793]
Step 5 of 9: imidazole glycerol-phosphate synthase (EC 4.3.2.10); glutaminase (EC 3.5.1.2). Genes: hisH (AF333_03350, A0A0D1V234)
  5-[(5-phospho-1-deoxy-D-ribulos-1-ylimino)methylamino]-1-(5-phospho-beta-D-ribosyl)imidazole-4-carboxamide + L-glutamine = D-erythro-1-(imidazol-4-yl)glycerol 3-phosphate + 5-amino-1-(5-phospho-beta-D-ribosyl)imidazole-4-carboxamide + L-glutamate + H(+) [RHEA:24793]
  L-glutamine + H2O = L-glutamate + NH4(+) [RHEA:15889]
Step 6 of 9: imidazoleglycerol-phosphate dehydratase (EC 4.2.1.19). Genes: hisB (AF333_03345, A0A0D1W4Y9)
  D-erythro-1-(imidazol-4-yl)glycerol 3-phosphate = 3-(imidazol-4-yl)-2-oxopropyl phosphate + H2O [RHEA:11040]
Step 7 of 9: histidinol-phosphate transaminase (EC 2.6.1.9). Genes: hisC (AF333_23685, A0A0D1UXP1), hisC (AF333_27420, A0A0D1V7V7), hisC (AF333_30205, A0A0D1YAM6)
  L-histidinol phosphate + 2-oxoglutarate = 3-(imidazol-4-yl)-2-oxopropyl phosphate + L-glutamate [RHEA:23744]
Step 8 of 9: histidinol-phosphatase (EC 3.1.3.15). Genes: AF333_17805 (A0A0D1X8T6)
  L-histidinol phosphate + H2O = L-histidinol + phosphate [RHEA:14465]
Step 9 of 9: histidinol dehydrogenase (EC 1.1.1.23). Genes: hisD (AF333_03340, A0A0D1XZR3)
  L-histidinol + 2 NAD(+) + H2O = L-histidine + 2 NADH + 3 H(+) [RHEA:20641]

Not placed at a step:
Other members. Genes: hisZ (AF333_03330, A0A0D1XDL7)
